Organism: Pandoraea morbifera. Proteins placed by automatic annotation (unreviewed entries).

Sub-pathway: thiamine diphosphate from thiamine phosphate
Step 1 of 1: thiamine-phosphate kinase (EC 2.7.4.16). Genes: thiL (PMO31116_01914, A0A5E4UE50)
  thiamine phosphate + ATP = thiamine diphosphate + ADP [RHEA:15913]

Not placed at a step:
Member: phosphomethylpyrimidine synthase (EC 4.1.99.17). Genes: thiC (PMO31116_03257, A0A5E4WM43)
  5-amino-1-(5-phospho-beta-D-ribosyl)imidazole + S-adenosyl-L-methionine = 4-amino-2-methyl-5-(phosphooxymethyl)pyrimidine + CO + 5'-deoxyadenosine + formate + L-methionine + 3 H(+) [RHEA:24840]
Member: thiazole synthase (EC 2.8.1.10). Genes: thiG (PMO31116_03704, A0A5E4X9D6)
  [ThiS sulfur-carrier protein]-C-terminal-Gly-aminoethanethioate + 2-iminoacetate + 1-deoxy-D-xylulose 5-phosphate = [ThiS sulfur-carrier protein]-C-terminal Gly-Gly + 2-[(2R,5Z)-2-carboxy-4-methylthiazol-5(2H)-ylidene]ethyl phosphate + 2 H2O + H(+) [RHEA:26297]
Other members. Genes: thiD_2 (PMO31116_01812, A0A5E4UA82), PMO31116_03439 (A0A5E4WTA4)

Pathway: thiamine diphosphate biosynthesis (cofactor biosynthesis) in Pandoraea morbifera.
